Glutathione biosynthesis in Gadus morhua

Class: Sulfur metabolism. Proteins placed by automatic annotation (unreviewed entries).

Sub-pathway: glutathione from L-cysteine and L-glutamate
Step 1 of 2: glutamate--cysteine ligase (EC 6.3.2.2). Genes: GCLC (A0A8C4Z4L7)
  L-cysteine + L-glutamate + ATP = gamma-L-glutamyl-L-cysteine + ADP + phosphate + H(+) [RHEA:13285]
Step 2 of 2: glutathione synthase (EC 6.3.2.3). Genes: gss (A0A8C4Z066), ENSGMOG00000022956.1 (A0A8C5FS41)
  gamma-L-glutamyl-L-cysteine + glycine + ATP = glutathione + ADP + phosphate + H(+) [RHEA:13557]
Step 2 of 2: glutathione synthase (EC 6.3.2.3). Genes: gss (A0A8C5FKN6)
  gamma-L-glutamyl-L-cysteine + glycine + ATP = glutathione + ADP + phosphate + H(+) [RHEA:13557]
  gamma-L-glutamyl-(2S)-2-aminobutanoate + glycine + ATP = ophthalmate + ADP + phosphate + H(+) [RHEA:72075]

Not placed at a step:
Other members. Genes: gclm (A0A8C4Z639)
